Protein biosynthesis > organelle machinery > mitochondrial ribosome biogenesis > small ribosomal subunit proteome > component mS82
Manihot esculenta, MapMan bin assignment (MapMan store resource 540)

Identifier: 17.6.1.3.32
Parent bin: Protein biosynthesis > organelle machinery > mitochondrial ribosome biogenesis > small ribosomal subunit proteome

Genes assigned to this bin (1):
- LOC110605779 (uncharacterized LOC110605779)
